Organism: Deinococcus indicus. Proteins placed by automatic annotation (unreviewed entries).

Member: glucosamine-1-phosphate N-acetyltransferase (EC 2.3.1.157); UDP-N-acetylglucosamine diphosphorylase (EC 2.7.7.23). Genes: glmU (CBQ26_09425, A0A2D0A832)
  alpha-D-glucosamine 1-phosphate + acetyl-CoA = N-acetyl-alpha-D-glucosamine 1-phosphate + CoA + H(+) [RHEA:13725]
  N-acetyl-alpha-D-glucosamine 1-phosphate + UTP + H(+) = UDP-N-acetyl-alpha-D-glucosamine + diphosphate [RHEA:13509]

Pathway: LPS lipid A biosynthesis (bacterial outer membrane biogenesis) in Deinococcus indicus.
